Organism: Populus trichocarpa
Source: MapMan bin assignment (PLAZA 5.0)

Genes assigned to this bin (1):
- LOC7494417 (protein STABILIZED1)

MapMan bin: RNA processing > pre-mRNA splicing > U2-type-intron-specific major spliceosome > U5 small nuclear ribonucleoprotein particle (snRNP) > protein factor (PRPF6/PRP1/STA1)
Identifier: 16.2.1.4.5
Parent bin: RNA processing > pre-mRNA splicing > U2-type-intron-specific major spliceosome > U5 small nuclear ribonucleoprotein particle (snRNP)
